One subsystem of EMBL GEMs Psychrilyobacter atlanticus DSM 19335, a genome-scale metabolic model of Psychrilyobacter atlanticus DSM 19335: 3 reactions and 2 genes.
The model file names no subsystems; reactions are grouped by the subsystem or pathway that their identifiers have in BiGG, VMH, KEGG or MetaCyc, so a group may be only a fragment of its pathway.

- Crotonoyl-CoA + H+ + Nicotinamide adenine dinucleotide - reduced => Butanoyl-CoA + Nicotinamide adenine dinucleotide in the cytosol. Acyl-CoA dehydrogenase (butanoyl-CoA) (EC 1.3.99.2), encoded by WP_028854833.1.
- H+ + Trans-Hex-2-enoyl-CoA + Nicotinamide adenine dinucleotide - reduced => Hexanoyl-CoA (n-C6:0CoA) + Nicotinamide adenine dinucleotide in the cytosol. Acyl-CoA dehydrogenase (hexanoyl-CoA) (EC 1.3.1.44), encoded by WP_028854833.1.
- ATP + Coenzyme A + Tetradecanoate (n-C14:0) => AMP + Diphosphate + Tetradecanoyl-CoA (n-C14:0CoA) in the cytosol. Fatty acid  CoA ligase  tetradecanoate, encoded by WP_028855601.1.

Subsystem: Fatty Acid Degradation